Phospholipid metabolism in Nitrospira defluvii

Class: Lipid metabolism. Proteins placed by automatic annotation (unreviewed entries).

Member: acyl phosphate:glycerol-3-phosphate acyltransferase (EC 2.3.1.275). Genes: plsY (NIDE2559, D8PG81)
  an acyl phosphate + sn-glycerol 3-phosphate = a 1-acyl-sn-glycero-3-phosphate + phosphate [RHEA:34075]
Member: phosphate acyltransferase (EC 2.3.1.274). Genes: plsX (NIDE0794, D8PBF2)
  a fatty acyl-[ACP] + phosphate = an acyl phosphate + holo-[ACP] [RHEA:42292]
